Isoprenoid biosynthesis in Oscillatoria nigro-viridis PCC 7112

Genome GCF_000317475.1 (Cyanobacteriota); 10 of 18 orthologous groups present.

- GpsA, Glycerol-3-phosphate dehydrogenase (COG0240; EC 1.1.1.94): OSC7112_RS24270 (WP_015178373.1, 303 aa)
- GldA, Glycerol dehydrogenase (COG0371; EC 1.1.1.6): OSC7112_RS10910 (WP_015175956.1, 381 aa)
- LldD, Isopentenyl-diphosphate delta-isomerase (COG1304; EC 5.3.3.2): OSC7112_RS19405 (WP_015177498.1, 349 aa)
- Dxr, 1-deoxy-D-xylulose 5-phosphate reductoisomerase (COG0743; EC 1.1.1.267): OSC7112_RS00200 (WP_015174025.1, 396 aa)
- IspA, Geranylgeranyl pyrophosphate synthase (COG0142; EC 2.5.1.10): OSC7112_RS22170 (WP_015177997.1, 323 aa), OSC7112_RS26435 (WP_015178756.1, 308 aa)
- IspD, 2-C-methyl-D-erythritol 4-phosphate cytidylyltransferase (COG1211; EC 2.7.7.60): OSC7112_RS23700 (WP_015178277.1, 230 aa)
- IspE, 4-diphosphocytidyl-2-C-methyl-D-erythritol 2-phosphate synthase (COG1947; EC 2.7.1.148): OSC7112_RS01365 (WP_015174237.1, 325 aa)
- IspF, 2-C-methyl-D-erythritol 2,4-cyclodiphosphate synthase (COG0245; EC 4.6.1.12): OSC7112_RS23490 (WP_015178243.1, 159 aa)
- IspG, 4-hydroxy-3-methylbut-2-enyl diphosphate synthase IspG/GcpE (COG0821; EC 1.17.7.1;EC 1.17.7.3): OSC7112_RS03525 (WP_015174611.1, 406 aa)
- IspH, 4-Hydroxy-3-methylbut-2-enyl diphosphate reductase IspH (COG0761; EC 1.17.7.4): OSC7112_RS21085 (WP_015177809.1, 401 aa)
Not found in this genome: GlpA (COG0578), DAK1 (COG2376), PksG (COG3425), HMG1 (COG1257), ERG12 (COG1577), ERG8 (COG3890), MVD1 (COG3407), Idi (COG1443)
